Hydrogen sulfide biosynthesis in Parasedimentitalea huanghaiensis

Class: Sulfur metabolism. Proteins placed by automatic annotation (unreviewed entries).

Sub-pathway: sulfite from sulfate
Step 1 of 3: sulfate adenylyltransferase (EC 2.7.7.4); adenylyl-sulfate kinase (EC 2.7.1.25). Genes: cysC (GO984_23270, A0A6L6WPV0)
  sulfate + ATP + H(+) = adenosine 5'-phosphosulfate + diphosphate [RHEA:18133]
  adenosine 5'-phosphosulfate + ATP = 3'-phosphoadenylyl sulfate + ADP + H(+) [RHEA:24152]
